Thiamine diphosphate biosynthesis in Spiroplasma poulsonii

Class: Cofactor biosynthesis. Proteins placed by automatic annotation (unreviewed entries).

Member: tRNA uracil 4-sulfurtransferase (EC 2.8.1.4). Genes: thiI (SMSRO_SF018680, A0A2P6FF48)
  [ThiI sulfur-carrier protein]-S-sulfanyl-L-cysteine + a uridine in tRNA + 2 reduced [2Fe-2S]-[ferredoxin] + ATP + H(+) = [ThiI sulfur-carrier protein]-L-cysteine + a 4-thiouridine in tRNA + 2 oxidized [2Fe-2S]-[ferredoxin] + AMP + diphosphate [RHEA:24176]
  [ThiS sulfur-carrier protein]-C-terminal Gly-Gly-AMP + S-sulfanyl-L-cysteinyl-[cysteine desulfurase] + AH2 = [ThiS sulfur-carrier protein]-C-terminal-Gly-aminoethanethioate + L-cysteinyl-[cysteine desulfurase] + A + AMP + 2 H(+) [RHEA:43340]
